Peptidoglycan biosynthesis in Iodidimonas nitroreducens

Class: Cell wall biogenesis. Proteins placed by automatic annotation (unreviewed entries).

Member: D-alanine--D-alanine ligase (EC 6.3.2.4). Genes: ddl (JCM17846_17360, A0A5A7N8G9)
  2 D-alanine + ATP = D-alanyl-D-alanine + ADP + phosphate + H(+) [RHEA:11224]
Member: UDP-N-acetylmuramate dehydrogenase (EC 1.3.1.98). Genes: murB (JCM17846_16910, A0A5A7NAA8)
  UDP-N-acetyl-alpha-D-muramate + NADP(+) = UDP-N-acetyl-3-O-(1-carboxyvinyl)-alpha-D-glucosamine + NADPH + H(+) [RHEA:12248]
Member: UDP-N-acetylmuramoyl-L-alanine--D-glutamate ligase (EC 6.3.2.9). Genes: JCM17846_16960 (A0A5A7N8C8)
  UDP-N-acetyl-alpha-D-muramoyl-L-alanine + D-glutamate + ATP = UDP-N-acetyl-alpha-D-muramoyl-L-alanyl-D-glutamate + ADP + phosphate + H(+) [RHEA:16429]
Member: UDP-N-acetylglucosamine 1-carboxyvinyltransferase (EC 2.5.1.7). Genes: murA (JCM17846_18110, A0A5A7NAR5)
  phosphoenolpyruvate + UDP-N-acetyl-alpha-D-glucosamine = UDP-N-acetyl-3-O-(1-carboxyvinyl)-alpha-D-glucosamine + phosphate [RHEA:18681]
Member: UDP-N-acetylmuramate--L-alanine ligase (EC 6.3.2.8). Genes: murC (JCM17846_16930, A0A5A7N6S3)
  UDP-N-acetyl-alpha-D-muramate + L-alanine + ATP = UDP-N-acetyl-alpha-D-muramoyl-L-alanine + ADP + phosphate + H(+) [RHEA:23372]
Member: UDP-N-acetylmuramoyl-L-alanyl-D-glutamate--2,6-diaminopimelate ligase (EC 6.3.2.13). Genes: murE (JCM17846_17020, A0A5A7N9C0)
  UDP-N-acetyl-alpha-D-muramoyl-L-alanyl-D-glutamate + meso-2,6-diaminopimelate + ATP = UDP-N-acetyl-alpha-D-muramoyl-L-alanyl-gamma-D-glutamyl-meso-2,6-diaminopimelate + ADP + phosphate + H(+) [RHEA:23676]
Member: peptidoglycan glycosyltransferase (EC 2.4.99.28). Genes: JCM17846_11330 (A0A5A7N599), rodA (JCM17846_27660, A0A5A7NBJ5)
  [GlcNAc-(1->4)-Mur2Ac(oyl-L-Ala-gamma-D-Glu-L-Lys-D-Ala-D-Ala)](n)-di-trans,octa-cis-undecaprenyl diphosphate + beta-D-GlcNAc-(1->4)-Mur2Ac(oyl-L-Ala-gamma-D-Glu-L-Lys-D-Ala-D-Ala)-di-trans,octa-cis-undecaprenyl diphosphate = [GlcNAc-(1->4)-Mur2Ac(oyl-L-Ala-gamma-D-Glu-L-Lys-D-Ala-D-Ala)](n+1)-di-trans,octa-cis-undecaprenyl diphosphate + di-trans,octa-cis-undecaprenyl diphosphate + H(+) [RHEA:23708]
Member: undecaprenyldiphospho-muramoylpentapeptide beta-N-acetylglucosaminyltransferase (EC 2.4.1.227). Genes: murG (JCM17846_16940, A0A5A7N6R8)
  di-trans,octa-cis-undecaprenyl diphospho-N-acetyl-alpha-D-muramoyl-L-alanyl-D-glutamyl-meso-2,6-diaminopimeloyl-D-alanyl-D-alanine + UDP-N-acetyl-alpha-D-glucosamine = di-trans,octa-cis-undecaprenyl diphospho-[N-acetyl-alpha-D-glucosaminyl-(1->4)]-N-acetyl-alpha-D-muramoyl-L-alanyl-D-glutamyl-meso-2,6-diaminopimeloyl-D-alanyl-D-alanine + UDP + H(+) [RHEA:31227]
Other members. Genes: murJ (JCM17846_01930, A0A5A7N2J4), JCM17846_06660 (A0A5A7N5I6)
